# Non-homologous end-joining - Sylvia atricapilla (blackcap)
KEGG pathway sati03450
Organism: Sylvia atricapilla (blackcap) (Eukaryotes > Animals > Birds > Passeriformes)
Derived from the reference map by orthology, which does not show that the pathway is active here.
Only part of this genome's gene assignments is listed here.
Class: Genetic Information Processing > Replication and repair

Genes
  DNTT (136364144): DNA nucleotidylexotransferase [K00977; EC 2.7.7.31]
  POLL (136364085): DNA polymerase lambda [K03512; EC 2.7.7.7, 4.2.99.-]
  FEN1 (136362137): flap endonuclease-1 [K04799; EC 3.1.-.-]
  PRKDC (136368570): DNA-dependent protein kinase catalytic subunit [K06642; EC 2.7.11.1]
  LIG4 (136357884): DNA ligase 4 [K10777; EC 6.5.1.1]
  MRE11 (136375679): double-strand break repair protein MRE11 [K10865]
  RAD50 (136367407): DNA repair protein RAD50 [K10866; EC 3.6.-.-]
  XRCC6 (136361699): ATP-dependent DNA helicase 2 subunit 1 [K10884]
  XRCC5 (136363627): ATP-dependent DNA helicase 2 subunit 2 [K10885]
  XRCC4 (136374125): DNA-repair protein XRCC4 [K10886]
  DCLRE1C (136361097): DNA cross-link repair 1C protein [K10887; EC 3.1.-.-]
  NHEJ1 (136363880): non-homologous end-joining factor 1 [K10980]
